Ubiquinone and other terpenoid-quinone biosynthesis - Microbacterium resistens
KEGG pathway mrn00130
Organism: Microbacterium resistens (Prokaryotes > Bacteria > Actinomycetota > Microbacterium)
Projected from a reference pathway through KEGG orthologs, so not all of it need apply to this organism.
Class: Metabolism > Metabolism of cofactors and vitamins

Menaquinone biosynthesis, chorismate (+ polyprenyl-PP) => menaquinol (module M00116, partly present):
(1) Chorismate <=> Isochorismate (R01717, EC 5.4.4.2). Catalysed by isochorismate synthase: K8F61_16960.
(2) Isochorismate => 2-Succinyl-5-enolpyruvyl-6-hydroxy-3-cyclohexene-1-carboxylate. Isochorismate + 2-Oxoglutarate <=> 2-Succinyl-5-enolpyruvyl-6-hydroxy-3-cyclohexene-1-carboxylate + CO2 (R08165, EC 2.2.1.9). Catalysed by 2-succinyl-5-enolpyruvyl-6-hydroxy-3-cyclohexene-1-carboxylate synthase: menD (K8F61_16945).
(3) 2-Succinyl-5-enolpyruvyl-6-hydroxy-3-cyclohexene-1-carboxylate => (1R,6R)-6-Hydroxy-2-succinylcyclohexa-2,4-diene-1-carboxylate. Reaction R08166. No gene is listed for this step.
(4) (1R,6R)-6-Hydroxy-2-succinylcyclohexa-2,4-diene-1-carboxylate => 2-Succinylbenzoate. 2-Succinylbenzoate + H2O <=> (1R,6R)-6-Hydroxy-2-succinylcyclohexa-2,4-diene-1-carboxylate (R04031, EC 4.2.1.113). Catalysed by o-succinylbenzoate synthase: K8F61_09995.
(5) 2-Succinylbenzoate => 2-Succinylbenzoyl-CoA. ATP + 2-Succinylbenzoate + CoA <=> AMP + Diphosphate + 2-Succinylbenzoyl-CoA (R04030, EC 6.2.1.26). Catalysed by o-succinylbenzoate---CoA ligase: K8F61_09970.
(6) 2-Succinylbenzoyl-CoA <=> 1,4-Dihydroxy-2-naphthoyl-CoA. 2-Succinylbenzoyl-CoA <=> 1,4-Dihydroxy-2-naphthoyl-CoA + H2O (R07263, EC 4.1.3.36). Catalysed by naphthoate synthase: K8F61_09975.
(7) 1,4-Dihydroxy-2-naphthoyl-CoA => 1,4-Dihydroxy-2-naphthoate. Reaction R07262. No gene is listed for this step.
(8) 1,4-Dihydroxy-2-naphthoate + all-trans-Polyprenyl diphosphate => Demethylmenaquinol. all-trans-Polyprenyl diphosphate + 1,4-Dihydroxy-2-naphthoate <=> Demethylmenaquinol + Diphosphate + CO2 (R10757, EC 2.5.1.74). Catalysed by 1,4-dihydroxy-2-naphthoate polyprenyltransferase: K8F61_16910.
(9) Demethylmenaquinol => Menaquinol. Demethylmenaquinol + S-Adenosyl-L-methionine <=> Menaquinol + S-Adenosyl-L-homocysteine (R09736, EC 2.1.1.163). Catalysed by demethylmenaquinone methyltransferase / 2-methoxy-6-polyprenyl-1,4-benzoquinol methylase: K8F61_16975.

Further reactions:
* 2-Methoxy-6-all-trans-polyprenyl-1,4-benzoquinol => 5-Methoxy-2-methyl-3-(all-trans-polyprenyl)benzene-1,4-diol. S-Adenosyl-L-methionine + 2-Methoxy-6-all-trans-polyprenyl-1,4-benzoquinol <=> S-Adenosyl-L-homocysteine + 5-Methoxy-2-methyl-3-(all-trans-polyprenyl)benzene-1,4-diol (R09737, EC 2.1.1.201). Catalysed by demethylmenaquinone methyltransferase / 2-methoxy-6-polyprenyl-1,4-benzoquinol methylase: K8F61_16975.
* 4-Hydroxy-3-polyprenylbenzoate => 2-Polyprenylphenol. 2-Polyprenylphenol + CO2 <=> 4-Hydroxy-3-polyprenylbenzoate (R04985, EC 4.1.1.98). Catalysed by flavin prenyltransferase: K8F61_12715.
* Phylloquinone => Phylloquinol. Phylloquinone + NADH + H+ <=> Phylloquinol + NAD+ (R03816, EC 1.6.5.2). Catalysed by NAD(P)H dehydrogenase (quinone): K8F61_10685.
* Menaquinone => Menaquinol. Menaquinone + H+ + NADH <=> Menaquinol + NAD+ (R02964, EC 1.6.5.2). Catalysed by NAD(P)H dehydrogenase (quinone): K8F61_10685.
* 2-Polyprenyl-6-methoxy-1,4-benzoquinone + S-Adenosyl-L-methionine <=> 2-Polyprenyl-3-methyl-6-methoxy-1,4-benzoquinone + S-Adenosyl-L-homocysteine (R08774). Catalysed by demethylmenaquinone methyltransferase / 2-methoxy-6-polyprenyl-1,4-benzoquinol methylase: K8F61_16975.
